L-threonine biosynthesis in Adonisia turfae CCMR0081

Class: Amino-acid biosynthesis. Proteins placed by automatic annotation (unreviewed entries).

Sub-pathway: L-threonine from L-aspartate
Step 1 of 5: aspartate kinase (EC 2.7.2.4). Genes: DXZ20_12325 (A0A6M0RJL1)
  L-aspartate + ATP = 4-phospho-L-aspartate + ADP [RHEA:23776]
Step 2 of 5: aspartate-semialdehyde dehydrogenase (EC 1.2.1.11). Genes: asd (DXZ20_04135, A0A6M0RGN1)
  L-aspartate 4-semialdehyde + phosphate + NADP(+) = 4-phospho-L-aspartate + NADPH + H(+) [RHEA:24284]
Step 3 of 5: homoserine dehydrogenase (EC 1.1.1.3). Genes: DXZ20_00840 (A0A6M0REE0)
  L-homoserine + NADP(+) = L-aspartate 4-semialdehyde + NADPH + H(+) [RHEA:15761]
Step 4 of 5: homoserine kinase (EC 2.7.1.39). Genes: thrB (DXZ20_23820, A0A6M0RSD0)
  L-homoserine + ATP = O-phospho-L-homoserine + ADP + H(+) [RHEA:13985]
